DUMP biosynthesis in Oryza sativa Japonica Group

Class: Pyrimidine metabolism. Proteins placed by automatic annotation (unreviewed entries).

Sub-pathway: dUMP from dCTP (dUTP route)
Step 2 of 2: dUTP diphosphatase (EC 3.6.1.23). Genes: Os03g0669100 (B9FP52)
  dUTP + H2O = dUMP + diphosphate + H(+) [RHEA:10248]
